Organism: Paenibacillus protaetiae. Proteins placed by automatic annotation (unreviewed entries).

Sub-pathway: dUMP from dCTP (dUTP route)
Step 2 of 2: dUTP diphosphatase (EC 3.6.1.23). Genes: dut (ET464_03850, A0A4P6EU72)
  dUTP + H2O = dUMP + diphosphate + H(+) [RHEA:10248]

Pathway: dUMP biosynthesis (pyrimidine metabolism) in Paenibacillus protaetiae.
